Protein lipoylation via exogenous pathway in Ligilactobacillus equi DPC 6820

Class: Protein modification. Proteins placed by automatic annotation (unreviewed entries).

Sub-pathway: protein N(6)-(lipoyl)lysine from lipoate
Step 1 of 2: lipoate--protein ligase (EC 6.3.1.20). Genes: LEQ_0683 (V7HWP2)
  L-lysyl-[lipoyl-carrier protein] + (R)-lipoate + ATP = N(6)-[(R)-lipoyl]-L-lysyl-[lipoyl-carrier protein] + AMP + diphosphate + H(+) [RHEA:49288]
